A KEGG organism pathway
Organism: Streptobacillus moniliformis (Prokaryotes > Bacteria > Fusobacteriota > Streptobacillus)
Genes are placed on KEGG's reference pathway by orthology. The organism may not use every step.
Only part of this genome's gene assignments is listed here.

Reactions:
  L-Aspartate => L-Asparagine. ATP + L-Aspartate + Ammonia <=> AMP + Diphosphate + L-Asparagine (R00483, EC 6.3.1.1). Catalysed by aspartate--ammonia ligase: Smon_0946.

This pathway is Cyanoamino acid metabolism - Streptobacillus moniliformis.
KEGG pathway smf00460
Class: Metabolism > Metabolism of other amino acids
